# Phagosome - Dermatophagoides pteronyssinus (European house dust mite)
KEGG pathway dpte04145
Organism: Dermatophagoides pteronyssinus (European house dust mite) (Eukaryotes > Animals > other Arthropods > Chelicerates)
Projected from a reference pathway through KEGG orthologs, so not all of it need apply to this organism.
Class: Cellular Processes > Transport and catabolism

Phagocytosis is the process of taking in relatively large particles by a cell, and is a central mechanism in the tissue remodeling, inflammation, and defense against infectious agents. A phagosome is formed when the specific receptors on the phagocyte surface recognize ligands on the particle surface. After formation, nascent phagosomes progressively acquire digestive characteristics. This maturation of phagosomes involves regulated interaction with the other membrane organelles, including recycling endosomes, late endosomes and lysosomes. The fusion of phagosomes and lysosomes releases toxic products that kill most bacteria and degrade them into fragments. However, some bacteria have strategies to escape the bactericidal mechanisms associated with phagocytosis and survive within host phagocytes.

[Interactions and regulation (reference wiring, genes placed by orthology)]
- Key: -> activation, -| inhibition, => induced expression, =| repressed expression, --- binding, -+- dissociation, ..> indirect effect, -/- lost interaction, ... state change.
- Rab5 --- Pi3K59F
- the complex of Dlic/113791257 [DYNC1I] + Rab7 --- the complex of 113793743 [TUBA]/113796251 [TUBA]/113799298 [TUBA] + mRpS18B group (mRpS18B, 113788701 [TUBB], 113788986 [TUBB], 113789889 [TUBB])
- 113793743 [TUBA]/113796251 [TUBA]/113799298 [TUBA] --- mRpS18B group

[Genes]
- 113793233: syntaxin-12-like [K13813]
- 113797970: LOW QUALITY PROTEIN: actin-4-like [K05692]
- 113799866: actin, cytoplasmic A3a [K05692]
- shi (113790414): dynamin-like isoform X1 [K01528; EC 3.6.5.5]
- Syx18 (113799742): syntaxin-18-like [K08492]
- Sec22 (113797372): vesicle-trafficking protein SEC22b-B-like [K08517]
- 113796513: phosphatidylinositol 3-kinase 1-like [K00922; EC 2.7.1.153]
- Pi3K92E (113798212): phosphatidylinositol 4,5-bisphosphate 3-kinase catalytic subunit delta isoform-like [K00922; EC 2.7.1.153]
- 113798240: phosphatidylinositol 3-kinase regulatory subunit alpha-like isoform X1 [K02649]
- Gapvd1 (113797128): GTPase-activating protein and VPS9 domain-containing protein 1-like [K27566]
- Rabex-5 (113797564): rab5 GDP/GTP exchange factor-like [K20131]
- Rab5 (113790710): ras-related protein Rab-5B-like [K07888]
- Pi3K59F (113789441): phosphatidylinositol 3-kinase catalytic subunit type 3-like [K00914; EC 2.7.1.137]
- Hrs (113790807): hepatocyte growth factor-regulated tyrosine kinase substrate-like [K12182]
- 113788651: V-type proton ATPase catalytic subunit A-like [K02145; EC 7.1.2.2]
- 113798719: LOW QUALITY PROTEIN: V-type proton ATPase catalytic subunit A-like [K02145; EC 7.1.2.2]
- Vha55 (113794248): V-type proton ATPase subunit B [K02147]
- 113794423: V-type proton ATPase subunit B-like [K02147]
- Vha44 (113794252): V-type proton ATPase subunit C 1-A-like [K02148]
- 113789838: V-type proton ATPase subunit D-like [K02149]
- 113794514: V-type proton ATPase subunit D-like [K02149]
- 113798876: V-type proton ATPase subunit D-like [K02149]
- Vha26 (113798004): V-type proton ATPase subunit E-like [K02150]
- Vha14-1 (113789775): V-type proton ATPase subunit F-like [K02151]
- Vha13 (113798031): V-type proton ATPase subunit G-like [K02152]
- VhaM9.7-a (113789742): V-type proton ATPase subunit e 2-like [K02153]
- 113799628: V-type proton ATPase subunit e 1-like [K02153]
- Vha100-1 (113789420): V-type proton ATPase 116 kDa subunit a-like isoform X1 [K02154]
- 113789758: V-type proton ATPase 116 kDa subunit a-like [K02154]
- 113792352: LOW QUALITY PROTEIN: V-type proton ATPase subunit a3-like [K02154]
- 113796187: vacuolar proton translocating ATPase 100 kDa subunit-like [K02154]
- 113799307: V-type proton ATPase 116 kDa subunit a-like [K02154]
- VhaAC39-1 (113789325): V-type proton ATPase subunit d 1-like [K02146]
- VhaSFD (113793294): uncharacterized protein LOC113793294 [K02144]
- 113793998: V-type proton ATPase 16 kDa proteolipid subunit-like [K02155]
- 113798505: V-type proton ATPase 16 kDa proteolipid subunit-like [K02155]
- 113788686: V-type proton ATPase subunit c''2-like [K03661]
- 113790935: V-type proton ATPase 21 kDa proteolipid subunit-like [K03661]
- 113788480: uncharacterized protein LOC113788480 [K03662]
- Mon1 (113796318): uncharacterized protein LOC113796318 [K20195]
- Ccz1 (113794588): vacuolar fusion protein CCZ1 homolog isoform X1 [K27045]
- Rab7 (113792834): ras-related protein Rab-7a-like [K07897; EC 3.6.5.2]
- 113789711: oxysterol-binding protein-related protein 1-like [K20174]
- 113791257: cytoplasmic dynein 1 intermediate chain 2-like isoform X1 [K10415]
- Dlic (113790766): cytoplasmic dynein 1 light intermediate chain 1-like [K10416]
- 113794543: cytoplasmic dynein 2 light intermediate chain 1-like isoform X1 [K10417]
- 113794228: dynein light chain 1, cytoplasmic [K10418]
- 113790411: dynein light chain roadblock-type 2-like [K10419]
- 113792456: dynein light chain Tctex-type 1-like [K10420]
- 113798777: dynactin subunit 1-like [K04648]
- DCTN2-p50 (113796384): dynactin subunit 2-B-like [K10424]
- DCTN4-p62 (113799328): dynactin subunit 4-like isoform X1 [K10426]
- DCTN5-p25 (113796436): dynactin subunit 5-like [K10427]
- DCTN6-p27 (113792058): dynactin subunit 6-like [K10428]
- Arp10 (113796920): actin-related protein 10-like [K16576]
- 113793743: tubulin alpha-8 chain-like [K07374]
- 113796251: tubulin alpha chain [K07374]
- 113799298: tubulin alpha chain-like [K07374]
- 113788701: tubulin beta-2 chain-like [K07375]
- 113788986: tubulin beta chain [K07375]
- 113789889: tubulin beta chain-like [K07375]
- mRpS18B (113797636): tubulin beta chain-like [K07375]
- 113798457: vam6/Vps39-like protein [K20183]
- Vps11 (113793024): vacuolar protein sorting-associated protein 11 homolog [K20179]
- lt (113797673): vacuolar protein sorting-associated protein 41 homolog [K20184]
- Vps16A (113799338): vacuolar protein sorting-associated protein 16 homolog [K20180]
- dor (113798260): vacuolar protein sorting-associated protein 18 homolog [K20181]
- 113797386: vacuolar protein sorting-associated protein 33A-like [K20182]
- 113795677: lysosome-associated membrane glycoprotein 1-like [K06528]
- fab1 (113791765): 1-phosphatidylinositol 3-phosphate 5-kinase-like [K00921; EC 2.7.1.150]
- Nos (113792010): nitric oxide synthase-like protein [K13240; EC 1.14.13.39]
- CtsL1 (113789925): cathepsin L1-like [K01365; EC 3.4.22.15]
- 113796947: cathepsin L1-like [K01365; EC 3.4.22.15]
- 113799517: cathepsin L1-like [K01365; EC 3.4.22.15]
- 113796500: uncharacterized protein LOC113796500 [K01363; EC 3.4.22.1]
- 113796509: uncharacterized protein LOC113796509 [K01363; EC 3.4.22.1]
- cathD (113798320): lysosomal aspartic protease-like [K01379; EC 3.4.23.5]
- Sec61alpha (113791304): protein transport protein Sec61 subunit alpha-like 1 [K10956]
- 113796717: protein transport protein Sec61 subunit alpha-like [K10956]
- Calr (113791186): calreticulin-like [K08057]
- 113795087: calnexin-like [K08054]
- 113792272: integrin beta-PS-like [K05719]
- 113799683: integrin beta-1-like [K05719]
- Tsp (113799571): cartilage oligomeric matrix protein-like [K04659]
- 113796232: lysosome membrane protein 2-like [K13885]
- 113796247: sensory neuron membrane protein 2-like [K13885]
- 113796528: scavenger receptor class B member 1-like isoform X1 [K13885]
- 113796624: platelet glycoprotein 4-like isoform X1 [K06259]
- 113788550: ras-related C3 botulinum toxin substrate 1 [K04392]
- 113790534: ras-related C3 botulinum toxin substrate 1-like [K04392]
- 113799675: ras-related protein Rac1-like [K04392]
- Atg6 (113792086): beclin-1-like protein [K08334]
- 113788430: uncharacterized protein LOC113788430 [K21249]
- Vps15 (113798818): phosphoinositide 3-kinase regulatory subunit 4-like [K08333; EC 2.7.11.1]
- 113797606: gamma-aminobutyric acid receptor-associated protein-like [K08341]
- 113798552: autophagy-related protein 8-like protein DDB_G0290491 [K08341]
- 113793027: microtubule-associated proteins 1A/1B light chain 3B-like [K10435]
- 113796018: microtubule-associated proteins 1A/1B light chain 3C-like [K10435]
- Atg4a (113790340): cysteine protease ATG4B-like [K08342; EC 3.4.22.-]
- Atg4b (113792895): cysteine protease ATG4D-like [K08342; EC 3.4.22.-]
- Atg12 (113794397): autophagy protein 12-like [K08336]
- Atg16 (113790076): autophagy-related protein 16-1-like [K17890]
- Atg7 (113789819): ubiquitin-like modifier-activating enzyme ATG7 [K08337]
- Atg3 (113798924): ubiquitin-like-conjugating enzyme ATG3 [K08343]
- 113795486: ras-related protein Rab-27A-like [K07885]
- Syb (113788570): vesicle-associated membrane protein 2-like [K13504]
- 113791915: vesicle-associated membrane protein 8-like [K13504]
- 113795223: synaptobrevin-1-like [K13504]
- 113797298: CD63 antigen-like [K06497]
- 113790221: alkaline phosphatase-like [K01077; EC 3.1.3.1]
- 113792861: alkaline phosphatase-like [K01077; EC 3.1.3.1]
- 113798252: alkaline phosphatase-like [K01077; EC 3.1.3.1]
- Alp6 (113799191): alkaline phosphatase-like [K01077; EC 3.1.3.1]
- 113792611: peptidase 1-like
